Organism: Zostera marina
Source: MapMan bin assignment (PLAZA 5.0)

Genes assigned to this bin (1):
- Zosma01g36370

MapMan bin: Protein translocation > mitochondrion > inner mitochondrion membrane TIM translocation system > component Tim21
Identifier: 23.2.3.6
Parent bin: Protein translocation > mitochondrion > inner mitochondrion membrane TIM translocation system
